Clusters of the STRING functional association network
Organism: Selaginella moellendorffii
Each line gives the genes, then the name.

D8QX40_SELML, D8RVZ2_SELML, D8RZ62_SELML, D8S0K7_SELML, D8SB94_SELML, D8SXY0_SELML -> Cysteine desulfurase IscS, and Iron-sulfur cluster assembly scaffold protein IscU
D8RBN7_SELML, D8RPZ0_SELML, D8RPZ5_SELML, D8RXZ1_SELML, D8RZN5_SELML -> Cysteine catabolic process, and Sulfurtransferase TST/MPST-like
D8R2T7_SELML, D8RL60_SELML, D8RNZ1_SELML, D8RRU4_SELML, D8S2M1_SELML, D8SJR1_SELML, D8STD8_SELML, D8STH8_SELML -> Mixed, incl. Co-chaperone Hsc20, and Uncharacterized protein At5g03900-like
D8R4E8_SELML, D8R6F3_SELML, D8RKB2_SELML, D8S4K0_SELML, D8TF06_SELML -> Response to selenium ion, and Thioredoxin reductase
D8R0R6_SELML, D8R5B4_SELML, SmABCI13, SmABCI12, D8RM78_SELML, D8RSE1_SELML, D8S0H2_SELML, D8SG42_SELML, D8SJE7_SELML, D8SNR6_SELML, SmABCI8, D8SY42_SELML, D8SZF5_SELML -> SUF system FeS cluster assembly, SufBD, and Mo-molybdopterin cofactor sulfurase activity
D8R0R6_SELML, D8R5B4_SELML, D8RSE1_SELML, D8SG42_SELML, D8SJE7_SELML, SmABCI8, D8SY42_SELML, D8SZF5_SELML -> SUF system FeS cluster assembly, SufBD, and FeS cluster assembly SUF system, ATPase SufC
D8QQ01_SELML, D8QQJ4_SELML, D8QY99_SELML, D8QYA3_SELML, D8QZR1_SELML, D8R3T0_SELML, D8R4C8_SELML, D8R4M0_SELML, GRXs6-2, D8R8D5_SELML, GRXs4-1, D8RK25_SELML, D8RKD0_SELML, D8RKE0_SELML, D8RPB5_SELML, D8RT14_SELML, D8RT23_SELML, D8RTY7_SELML, D8RTZ1_SELML, GRXc5-2, GRXs2-1, D8RVX8_SELML, D8RVY1_SELML, GRXs2-2, GRXs5-1, D8SF30_SELML, GRXs5-2, D8SKH4_SELML, D8SRN4_SELML, D8SRX2_SELML, GRXs3, NBP35, NBP35-2, D8T8W1_SELML, GRXs4-2 -> Mixed, incl. Glutaredoxin, PICOT-like, and BolA protein
D8QQ01_SELML, D8QQJ4_SELML, D8QY99_SELML, D8QYA3_SELML, D8R3T0_SELML, D8R4C8_SELML, D8R8D5_SELML, D8RKD0_SELML, D8RTY7_SELML, GRXs2-1, GRXs2-2, GRXs5-1, GRXs5-2, D8SKH4_SELML, D8SRX2_SELML, GRXs3, GRXs4-2 -> BolA protein, and Glutaredoxin, PICOT-like
D8QQ01_SELML, D8QQJ4_SELML, D8R3T0_SELML, D8R4C8_SELML, D8R8D5_SELML, D8RTY7_SELML, GRXs2-2, GRXs5-1, D8SKH4_SELML, D8SRX2_SELML, GRXs4-2 -> Mixed, incl. BolA protein, and Anamorsin
D8R3T0_SELML, D8R4C8_SELML, D8RTY7_SELML, GRXs2-2, GRXs5-1 -> BolA protein, and Glutaredoxin, PICOT-like
D8QZR1_SELML, D8R4M0_SELML, D8RK25_SELML, D8RKE0_SELML, D8RPB5_SELML, D8RT14_SELML, D8SF30_SELML, D8SRN4_SELML, NBP35, NBP35-2, D8T8W1_SELML -> Mrp/NBP35 ATP-binding protein, and CIA complex
D8QZR1_SELML, D8RKE0_SELML, D8RPB5_SELML, D8SF30_SELML, D8SRN4_SELML, D8T8W1_SELML -> CIA complex, and Iron hydrogenase
D8QNH0_SELML, D8QWC0_SELML, D8R3B8_SELML, MOCS3, D8RBC2_SELML, D8RBE3_SELML, D8RDQ5_SELML, D8RLG6_SELML, D8RR35_SELML, D8RR45_SELML, D8RRQ2_SELML, D8RS51_SELML, D8RX08_SELML, D8RX18_SELML, D8RXK3_SELML, D8RYB0_SELML, AO1C-2, D8SAJ8_SELML, D8SG67_SELML, D8SI06_SELML, D8SRV1_SELML, D8TFN3_SELML -> Molybdenum cofactor biosynthesis, and ThiS family
D8QWC0_SELML, D8R3B8_SELML, D8RBC2_SELML, D8RBE3_SELML, D8RR35_SELML, D8RR45_SELML, D8RRQ2_SELML, D8RX08_SELML, D8RX18_SELML, D8RXK3_SELML, D8RYB0_SELML, D8SAJ8_SELML, D8SI06_SELML, D8SRV1_SELML, D8TFN3_SELML -> Molybdopterin synthase complex, and MoeA, C-terminal, domain IV superfamily
D8QWC0_SELML, D8R3B8_SELML, D8RBC2_SELML, D8RBE3_SELML, D8RR45_SELML, D8RX18_SELML, D8RYB0_SELML, D8SAJ8_SELML, D8SI06_SELML, D8TFN3_SELML -> Molybdopterin synthase complex, and MoaC family
D8RBC2_SELML, D8RBE3_SELML, D8RR45_SELML, D8RX18_SELML, D8RYB0_SELML -> Molybdenum cofactor biosynthesis
D8QS56_SELML, D8R2T9_SELML, D8R3Q9_SELML, D8RBS5_SELML, D8RC83_SELML, D8RCF1_SELML, D8RIP4_SELML, D8RQN2_SELML, D8RXV4_SELML, D8S059_SELML, D8S6F6_SELML, D8SIE8_SELML, LIP1, D8SRD1_SELML, LIP1P, D8T4W1_SELML, LIP1P-2 -> Protein lipoylation, and Tricarboxylic acid biosynthetic process
D8R3Q9_SELML, D8RBS5_SELML, D8RC83_SELML, D8RQN2_SELML, D8RXV4_SELML, D8S059_SELML, D8S6F6_SELML, D8SIE8_SELML, LIP1, D8SRD1_SELML, LIP1P, LIP1P-2 -> Lipoic acid metabolism, and Biotinyl protein ligase (BPL) and lipoyl protein ligase (LPL), catalytic domain
D8R3Q9_SELML, D8RC83_SELML, D8RXV4_SELML, D8SIE8_SELML, LIP1P, LIP1P-2 -> Lipoic acid metabolism
FC2-1, D8QNY2_SELML, D8QTP5_SELML, D8QUS4_SELML, FC1-1, D8QYN6_SELML, D8QZH1_SELML, D8QZU1_SELML, D8R0J8_SELML, CHLH-1, FC2-2, D8R748_SELML, D8R901_SELML, D8RF87_SELML, D8RFM4_SELML, D8RGY8_SELML, D8RME9_SELML, D8RNN6_SELML, D8RNN9_SELML, D8RVB1_SELML, D8RWD9_SELML, D8RZ89_SELML, D8S213_SELML, CHLH-2, D8S5J8_SELML, D8S5L9_SELML, D8S8V6_SELML, D8SDB3_SELML, D8SDE2_SELML, D8SJ37_SELML, D8SLI2_SELML, D8SMN7_SELML, D8SVL6_SELML, D8SW39_SELML, D8SWL0_SELML, D8SXN3_SELML, D8SXN8_SELML, FC1-2, D8T1H8_SELML, D8T1P5_SELML, D8T3U1_SELML, D8T3V0_SELML, D8TC46_SELML, D8TCI3_SELML -> Heme biosynthetic process, and Magnesium chelatase activity
FC2-1, FC1-1, D8QYN6_SELML, D8QZH1_SELML, D8R0J8_SELML, CHLH-1, FC2-2, D8R748_SELML, D8R901_SELML, D8RGY8_SELML, D8RVB1_SELML, D8RWD9_SELML, D8S213_SELML, CHLH-2, D8S5J8_SELML, D8S5L9_SELML, D8SDB3_SELML, D8SMN7_SELML, D8SVL6_SELML, D8SXN3_SELML, FC1-2, D8T1P5_SELML, D8T3V0_SELML -> Heme biosynthesis, and Magnesium chelatase activity
FC2-1, FC1-1, D8QYN6_SELML, D8QZH1_SELML, FC2-2, D8R748_SELML, D8R901_SELML, D8RWD9_SELML, D8S5L9_SELML, D8SMN7_SELML, D8SVL6_SELML, D8SXN3_SELML, FC1-2, D8T3V0_SELML -> Heme biosynthesis
FC2-1, FC1-1, FC2-2, D8SMN7_SELML, D8SVL6_SELML, FC1-2 -> Heme biosynthesis, and Frataxin
D8QYN6_SELML, D8R748_SELML, D8R901_SELML, D8RWD9_SELML, D8S5L9_SELML, D8T3V0_SELML -> Heme biosynthesis
D8R0J8_SELML, CHLH-1, D8RGY8_SELML, D8S213_SELML, CHLH-2, D8S5J8_SELML, D8SDB3_SELML, D8T1P5_SELML -> Magnesium chelatase activity, and Magnesium-protoporphyrin IX methyltransferase
D8QNY2_SELML, D8QTP5_SELML, D8QUS4_SELML, D8QZU1_SELML, D8RF87_SELML, D8RFM4_SELML, D8RME9_SELML, D8RNN6_SELML, D8RNN9_SELML, D8RZ89_SELML, D8S8V6_SELML, D8SDE2_SELML, D8SJ37_SELML, D8SW39_SELML, D8SWL0_SELML, D8SXN8_SELML, D8T3U1_SELML, D8TC46_SELML, D8TCI3_SELML -> Protoporphyrinogen IX metabolic process, and Siroheme metabolic process
D8QTP5_SELML, D8QZU1_SELML, D8RF87_SELML, D8RFM4_SELML, D8RNN6_SELML, D8S8V6_SELML, D8SDE2_SELML, D8SW39_SELML, D8SWL0_SELML, D8SXN8_SELML, D8T3U1_SELML, D8TC46_SELML, D8TCI3_SELML -> Protoporphyrinogen IX metabolic process, and Siroheme metabolic process
D8QTP5_SELML, D8RF87_SELML, D8RNN6_SELML, D8SDE2_SELML, D8SXN8_SELML, D8T3U1_SELML -> Porphobilinogen deaminase, and Porphobilinogen synthase activity
chlN, D8QYH7_SELML, D8QZE8_SELML, D8R023_SELML, D8R504_SELML, D8R506_SELML, D8RAZ0_SELML, D8RCW4_SELML, D8RHD5_SELML, D8RSV0_SELML, D8RU47_SELML, D8RWG1_SELML, D8RWL0_SELML, D8RZC9_SELML, D8S3Z8_SELML, D8S401_SELML, D8S633_SELML, D8SK16_SELML, D8SNF2_SELML, D8SRH4_SELML, D8SV92_SELML, D8SZW2_SELML, D8T2C8_SELML, D8T4K7_SELML, D8T821_SELML, ChlL, ChlB -> Pigment catabolic process, and Chlorophyll biosynthetic process
chlN, D8QZE8_SELML, D8R023_SELML, D8R504_SELML, D8R506_SELML, D8RAZ0_SELML, D8RCW4_SELML, D8RHD5_SELML, D8RSV0_SELML, D8RWG1_SELML, D8RZC9_SELML, D8S3Z8_SELML, D8S401_SELML, D8SK16_SELML, D8SNF2_SELML, D8SRH4_SELML, D8SV92_SELML, D8SZW2_SELML, D8T4K7_SELML, ChlL, ChlB -> Mixed, incl. Pigment catabolic process, and Light-independent chlorophyll biosynthetic process
chlN, D8QZE8_SELML, D8RAZ0_SELML, D8RCW4_SELML, D8RHD5_SELML, D8RWG1_SELML, D8RZC9_SELML, D8SNF2_SELML, D8SRH4_SELML, D8SV92_SELML, ChlL, ChlB -> Mixed, incl. Light-independent chlorophyll biosynthetic process, and Rubrerythrin
D8RCW4_SELML, D8RZC9_SELML, D8SNF2_SELML, D8SRH4_SELML, D8SV92_SELML -> Divinyl reductase-like, and Chlorophyll synthase, ChlG
D8R023_SELML, D8S401_SELML, D8SK16_SELML, D8SZW2_SELML, D8T4K7_SELML -> Aromatic-ring-hydroxylating dioxygenase, 2Fe-2S-binding site, and Pigment catabolic process
D8QQK0_SELML, HY2-1, HO-1, HY2-2, D8SHA5_SELML, D8TCL9_SELML -> Protein-heme linkage, and Phytochromobilin metabolic process
D8QMW3_SELML, D8QMY0_SELML, D8QN88_SELML, D8QNB8_SELML, D8QND3_SELML, D8QNI9_SELML, D8QP17_SELML, D8QUD3_SELML, D8QVY2_SELML, D8R0M0_SELML, D8R400_SELML, D8R5E6_SELML, D8R5E7_SELML, D8R5F0_SELML, D8R5F1_SELML, D8R6U7_SELML, D8R6V3_SELML, D8R6Y9_SELML, D8R7A3_SELML, D8RDL2_SELML, D8RDP0_SELML, D8RGZ4_SELML, D8RMD6_SELML, D8RPL5_SELML, D8RR97_SELML, D8RX59_SELML, D8S5K4_SELML, D8S7N0_SELML, D8S8N6_SELML, D8S8N7_SELML, D8S8P0_SELML, D8S8P7_SELML, D8S8Q1_SELML, D8S8Q3_SELML, D8S8R3_SELML, D8S946_SELML, D8SA21_SELML, D8SC66_SELML, D8SEW2_SELML, D8SFK4_SELML, D8SFK5_SELML, D8SFK6_SELML, D8SFK7_SELML, D8SFL0_SELML, D8SFL1_SELML, D8SFL3_SELML, D8SHU5_SELML, D8SJ05_SELML, D8SLG8_SELML, D8SMC0_SELML, D8SN58_SELML, D8SQ14_SELML, D8SQ16_SELML, D8SR77_SELML, D8SVE8_SELML, DHAR1, D8T0R4_SELML, D8T1M3_SELML, D8T2U5_SELML, D8T402_SELML -> Glutathione metabolism
D8QMW3_SELML, D8QMY0_SELML, D8QN88_SELML, D8QNB8_SELML, D8QND3_SELML, D8QNI9_SELML, D8QP17_SELML, D8QUD3_SELML, D8QVY2_SELML, D8R0M0_SELML, D8R400_SELML, D8R5E6_SELML, D8R5E7_SELML, D8R5F0_SELML, D8R5F1_SELML, D8R6U7_SELML, D8R6V3_SELML, D8R6Y9_SELML, D8R7A3_SELML, D8RDL2_SELML, D8RDP0_SELML, D8RGZ4_SELML, D8RMD6_SELML, D8RPL5_SELML, D8RR97_SELML, D8RX59_SELML, D8S5K4_SELML, D8S7N0_SELML, D8S8N6_SELML, D8S8N7_SELML, D8S8P7_SELML, D8S946_SELML, D8SA21_SELML, D8SC66_SELML, D8SEW2_SELML, D8SFK4_SELML, D8SFK5_SELML, D8SFK6_SELML, D8SFK7_SELML, D8SFL0_SELML, D8SFL1_SELML, D8SFL3_SELML, D8SHU5_SELML, D8SJ05_SELML, D8SLG8_SELML, D8SMC0_SELML, D8SN58_SELML, D8SQ14_SELML, D8SR77_SELML, D8SVE8_SELML, DHAR1, D8T0R4_SELML, D8T1M3_SELML, D8T2U5_SELML, D8T402_SELML -> Glutathione metabolism
D8QMW3_SELML, D8QMY0_SELML, D8QN88_SELML, D8QNB8_SELML, D8QND3_SELML, D8QNI9_SELML, D8QP17_SELML, D8QUD3_SELML, D8QVY2_SELML, D8R0M0_SELML, D8R400_SELML, D8R5E6_SELML, D8R5E7_SELML, D8R5F0_SELML, D8R6U7_SELML, D8R6V3_SELML, D8R6Y9_SELML, D8R7A3_SELML, D8RDL2_SELML, D8RDP0_SELML, D8RGZ4_SELML, D8RMD6_SELML, D8RPL5_SELML, D8RX59_SELML, D8S5K4_SELML, D8S7N0_SELML, D8S8N6_SELML, D8S8P7_SELML, D8S946_SELML, D8SA21_SELML, D8SC66_SELML, D8SEW2_SELML, D8SFK4_SELML, D8SFK5_SELML, D8SFK6_SELML, D8SFL0_SELML, D8SFL3_SELML, D8SHU5_SELML, D8SJ05_SELML, D8SLG8_SELML, D8SMC0_SELML, D8SN58_SELML, D8SQ14_SELML, D8SR77_SELML, D8SVE8_SELML, DHAR1, D8T0R4_SELML, D8T1M3_SELML, D8T2U5_SELML, D8T402_SELML -> Glutathione metabolism
D8QMW3_SELML, D8QMY0_SELML, D8QN88_SELML, D8QNB8_SELML, D8QND3_SELML, D8QNI9_SELML, D8QP17_SELML, D8QUD3_SELML, D8QVY2_SELML, D8R0M0_SELML, D8R400_SELML, D8R6U7_SELML, D8R6V3_SELML, D8R6Y9_SELML, D8R7A3_SELML, D8RDL2_SELML, D8RDP0_SELML, D8RGZ4_SELML, D8RMD6_SELML, D8RPL5_SELML, D8S5K4_SELML, D8S7N0_SELML, D8S8N6_SELML, D8S8P7_SELML, D8S946_SELML, D8SA21_SELML, D8SC66_SELML, D8SEW2_SELML, D8SFK5_SELML, D8SFK6_SELML, D8SFL0_SELML, D8SFL3_SELML, D8SHU5_SELML, D8SJ05_SELML, D8SLG8_SELML, D8SMC0_SELML, D8SN58_SELML, D8SQ14_SELML, D8SR77_SELML, D8SVE8_SELML, DHAR1, D8T0R4_SELML, D8T1M3_SELML, D8T2U5_SELML, D8T402_SELML -> Glutathione metabolism
D8QMW3_SELML, D8QMY0_SELML, D8QN88_SELML, D8QNB8_SELML, D8QND3_SELML, D8QNI9_SELML, D8QP17_SELML, D8QUD3_SELML, D8QVY2_SELML, D8R0M0_SELML, D8R400_SELML, D8R6U7_SELML, D8R6V3_SELML, D8R6Y9_SELML, D8R7A3_SELML, D8RDL2_SELML, D8RDP0_SELML, D8RMD6_SELML, D8RPL5_SELML, D8S5K4_SELML, D8S7N0_SELML, D8S8N6_SELML, D8S8P7_SELML, D8S946_SELML, D8SA21_SELML, D8SC66_SELML, D8SEW2_SELML, D8SFL3_SELML, D8SHU5_SELML, D8SJ05_SELML, D8SLG8_SELML, D8SMC0_SELML, D8SN58_SELML, D8SR77_SELML, D8SVE8_SELML, DHAR1, D8T0R4_SELML, D8T1M3_SELML, D8T2U5_SELML, D8T402_SELML -> Glutathione metabolism
D8QMW3_SELML, D8QMY0_SELML, D8QN88_SELML, D8QNB8_SELML, D8QNI9_SELML, D8QP17_SELML, D8QUD3_SELML, D8QVY2_SELML, D8R0M0_SELML, D8R400_SELML, D8R6U7_SELML, D8R6V3_SELML, D8R6Y9_SELML, D8R7A3_SELML, D8RDL2_SELML, D8RDP0_SELML, D8RMD6_SELML, D8RPL5_SELML, D8S5K4_SELML, D8S7N0_SELML, D8S946_SELML, D8SA21_SELML, D8SC66_SELML, D8SEW2_SELML, D8SFL3_SELML, D8SHU5_SELML, D8SJ05_SELML, D8SLG8_SELML, D8SMC0_SELML, D8SN58_SELML, D8SR77_SELML, DHAR1, D8T1M3_SELML, D8T2U5_SELML, D8T402_SELML -> Glutathione metabolism
